Pathway: Homologous recombination - Metamycoplasma canadense
KEGG pathway mcan03440
Organism: Metamycoplasma canadense (Prokaryotes > Bacteria > Mycoplasmatota > Metamycoplasma)
Projected from a reference pathway through KEGG orthologs, so not all of it need apply to this organism.
Only part of this genome's gene assignments is listed here.
Class: Genetic Information Processing > Replication and repair

## Genes
* dnaB (MCAN360_0359): replicative DNA helicase [K02314; EC 5.6.2.3]
* dnaG (MCAN360_0746): DNA primase [K02316; EC 2.7.7.101]
* dnaE (MCAN360_0499): DNA polymerase III subunit alpha [K02337; EC 2.7.7.7]
* dnaN (MCAN360_0249): DNA polymerase III subunit beta [K02338; EC 2.7.7.7]
* holA (MCAN360_0021): DNA polymerase III subunit delta [K02340; EC 2.7.7.7]
* dnaX (MCAN360_0543): DNA polymerase III subunit gamma/tau [K02343; EC 2.7.7.7]
* ssb (MCAN360_0461): single-strand DNA-binding protein [K03111]
* dnaB (MCAN360_0523): replication initiation and membrane attachment protein [K03346]
* ruvA (MCAN360_0052): holliday junction DNA helicase RuvA [K03550]
* ruvB (MCAN360_0050): holliday junction DNA helicase RuvB [K03551; EC 5.6.2.4]
* recA (MCAN360_0065): recombination protein RecA [K03553]
* recD (MCAN360_0203): exodeoxyribonuclease V alpha subunit [K03581; EC 3.1.11.5]
* recO (MCAN360_0265): DNA repair protein RecO (recombination protein O) [K03584]
* uvrD (MCAN360_0150): ATP-dependent DNA helicase UvrD/PcrA/SRS2 [K03657; EC 5.6.2.4]
* recU (MCAN360_0452): recombination protein U [K03700]
* polC (MCAN360_0134): DNA polymerase III subunit alpha, Gram-positive type [K03763; EC 2.7.7.7]
* recR (MCAN360_0548): recombination protein RecR [K06187]
